Asparagine biosynthesis in Terasakiella SH-1

Genome GCF_004564135.1 (Alphaproteobacteria); 1 of 2 orthologous groups present.

- AsnB, Asparagine synthetase B (glutamine-hydrolyzing) (COG0367; EC 6.3.5.4): E4K71_RS09625 (WP_135079015.1, 586 aa), E4K71_RS16450 (WP_135081421.1, 1044 aa), E4K71_RS16625 (WP_135081485.1, 602 aa), E4K71_RS16630 (WP_135081487.1, 604 aa)
  L-aspartate + L-glutamine + ATP + H2O = L-asparagine + L-glutamate + AMP + diphosphate + H(+)
Not found in this genome: AsnA (COG2502)
